Organism: Zea mays HP301
Source: MaizeGDB_E2P2_HP301 E2P2 pathway table (computationally predicted pathway/genome database)

Steps:
1. (6R)-L-erythro-5,6,7,8-tetrahydrobiopterin + L-tryptophan + dioxygen => 5-hydroxy-L-tryptophan + 4a-hydroxy-L-erythro-5,6,7,8-tetrahydrobiopterin (EC 1.14.16.4)
   no enzyme is linked to this step in the database
2. 5-hydroxy-L-tryptophan + H+ => serotonin + CO2 (EC 4.1.1.28)
   enzyme: aromatic-L-amino-acid decarboxylase, encoded by Zm00027ab167900, Zm00027ab175370, Zm00027ab423200, Zm00027ab423210
3. acetyl-CoA + serotonin => H+ + coenzyme A + N-acetyl-serotonin (EC 2.3.1.87)
   enzyme: aralkylamine N-acetyltransferase, encoded by Zm00027ab264430, Zm00027ab289550, Zm00027ab295920
4. S-adenosyl-L-methionine + N-acetyl-serotonin => H+ + S-adenosyl-L-homocysteine + melatonin (EC 2.1.1.4)
   enzyme: acetylserotonin O-methyltransferase, encoded by Zm00027ab018650, Zm00027ab040890, Zm00027ab298080

Genes (10): Zm00027ab167900, Zm00027ab175370, Zm00027ab423200, Zm00027ab423210, Zm00027ab264430, Zm00027ab289550, Zm00027ab295920, Zm00027ab018650, Zm00027ab040890, Zm00027ab298080

Pathway name: serotonin and melatonin biosynthesis

Identifier: PWY-6030
Pathway class: Hormone, Neurotransmitter, and Signaling Molecule Biosynthesis
Evidence in the reference record: computational

Summary (from the reference record of this pathway):
Background Serotonin and melatonin are both derived from the amino acid L-tryptophan. Serotonin is a monoamine neurotransmitter found in the CNS and gut. In the CNS, it is causally involved in the regulation of mood, sleep, appetite, memory and learning [PMID 16615082]. Modulation of serotonin at synapses is the modus operandi of several classes of antidepressants. Serotonin in the periphery is expressed in the enterochromaffin cells of the gastrointestinal tract and regulates gut motility. Released from the enterochromaffin cells, it is taken up by platelets and plays a role in primary homeostasis and cell mediated immune responses [PMID 19630576]. Circulating serotonin derived from peripheral tissues is primarily metabolized in the liver to 5-hydroxyindole acetate, which is excreted in the urine, see serotonin degradation. Melatonin is a hormone regulating a number of different physiological functions including sleep induction, circadian rhythm, oxidative stress and immune response [PMID 9674691]. It is synthesized nocturnally in the pineal gland [PMID 20478436]. About this Pathway The biosynthesis of serotonin and melatonin utilize some common reactions starting from L-tryptophan. Tryptophan hydroxylase catalyzes the rate-limiting step of serotonin biosynthesis, the oxidation of L-tryptophan to 5-hydroxy-L-tryptophan [PMID 12379098]. The reaction, which occurs in the presence of molecular oxygen, requires tetrahydrobiopterin as a cofactor. Aromatic L-amino-acid decarboxylase is a pyridoxal 5-phosphate (PLP)-dependent enzyme that catalyzes the decarboxylation of 5-hydroxy-L-tryptophan to the indoleamine serotonin [PMID 1540578]. Serotonin N-acetyltransferase catalyzes the N-acetylation of serotonin to N-acetylserotonin, the rate-limiting step in melatonin synthesis. It is this enzyme which controls the circadian rhythm of melatonin production by the pineal gland. In all vertebrates, enzyme activity is highest at night time and activity decreases very rapidly upon exposure to light [PMID 9238858]. Rhythms in the mammalian pineal gland are set by afferent information derived from the endogenous clock in the hypothalamic suprachiasmatic nucleus (SCN). Acetylserotonin O-methyltransferase is the last enzyme of the melatonin biosynthesis pathway, catalyzing the transfer of a methyl group from S-adenosyl-L-methionine onto N-acetyl-serotonin, to produce melatonin. Melatonin levels are under strong genetic influence and have heterogeneous expression among individuals [PMID 21517957]. Abnormal melatonin synthesis has been reported as a risk factor for a variety of medical conditions, such as diabetes and psychiatric disorders [PMID 18516223].
